OBART03G32690 targets (part 5 of 6)
Oryza barthii, PlantRegMap

Method: promoter scan with the factor's binding motif, no further support

Genes with the motif in their promoter, continued:
OBART03G36770 OBART12G14180 OBART03G39460 OBART01G19040 OBART06G10850 OBART01G24960 OBART04G29620 OBART03G29190 OBART02G02890 OBART03G33050 OBART12G16060 OBART04G21330 OBART02G11450 OBART01G30340 OBART06G22980 OBART12G06100 OBART04G11500 OBART09G02420 OBART01G28650 OBART11G00990 OBART02G28970 OBART07G22560 OBART02G08260 OBART07G06450 MED4
OBART01G13030 OBART02G20080 OBART03G39980 OBART03G35540 OBART05G19770 OBART02G33140 OBART03G27270 OBART08G10700 OBART11G20290 OBART07G03840 OBART07G03340 OBART02G36580 OBART01G16860 OBART11G17370 OBART01G37610 OBART04G24340 OBART03G33340 OBART07G23320 OBART01G05130 EPlOBAG00000002367 OBART02G37520 OBART03G31950 OBART08G14230 OBART01G21030 OBART09G00470
OBART08G12340 OBART08G06440 OBART09G15850 OBART01G00160 OBART02G14170 OBART06G12160 OBART12G00910 OBART07G02240 OBART08G11850 OBART10G00190 OBART12G14940 OBART08G09580 OBART08G06790 OBART02G00250 OBART11G23750 OBART10G19290 OBART03G34130 OBART07G13530 OBART09G00700 OBART06G03880 OBART04G02830 OBART01G19850 OBART05G13370 OBART01G41890 OBART02G37780
OBART01G06230 OBART04G12540 OBART04G19130 OBART03G16860 OBART01G22390 OBART05G04960 OBART06G08050 OBART11G08260 OBART04G24570 OBART10G07730 OBART08G23120 OBART02G21810 OBART04G23120 OBART06G05830 OBART07G13700 OBART08G04230 OBART03G17530 OBART02G26060 OBART05G15150 OBART12G18810 OBART04G30920 OBART02G12750 OBART08G00840 OBART05G18930 OBART08G00780
EPlOBAG00000000181 OBART07G11010 OBART10G15990 OBART03G15020 OBART11G12060 OBART04G27260 OBART01G26230 OBART07G09160 OBART02G32100 OBART06G26120 OBART05G15120 OBART10G01600 OBART04G12910 OBART08G21960 OBART05G15900 OBART05G28160 OBART09G09310 OBART07G24120 OBART08G14970 OBART07G19080 OBART06G24000 OBART02G15490 OBART04G07090 OBART03G06350 OBART03G17960
OBART01G06050 OBART06G07220 OBART11G04830 OBART02G19030 OBART06G08850 OBART08G16630 OBART06G00570 OBART01G39150 OBART10G12930 OBART02G37140 OBART05G15290 OBART01G41030 EPlOBAG00000001219 OBART06G09940 OBART10G13900 OBART01G04350 OBART02G36510 OBART03G21960 OBART06G13380 OBART08G05730 OBART07G00360 OBART06G22460 OBART06G16460 OBART04G25790 OBART01G41330
OBART08G16390 OBART11G19400 OBART07G18820 OBART08G14710 OBART01G09520 OBART05G25750 OBART12G19730 OBART10G15540 OBART02G17380 OBART01G45300 OBART01G41530 OBART05G20670 OBART12G09070 OBART01G09920 OBART03G34050 OBART04G28630 OBART12G16240 OBART05G17260 OBART01G11750 OBART03G11580 OBART09G06140 OBART02G34080 OBART02G08880 OBART03G32310 OBART03G41390
OBART04G15560 OBART03G21350 OBART02G31670 OBART01G43630 OBART06G17110 OBART08G20950 OBART03G11980 OBART03G38380 OBART03G07410 OBART02G15220 OBART04G19720 OBART06G01630 OBART09G13270 OBART04G30220 OBART01G17100 OBART01G05370 OBART09G01690 OBART03G33630 OBART08G07190 OBART05G16760 OBART09G05360 OBART03G27880 OBART08G01960 OBART11G01200 OBART02G38280
OBART09G19130 OBART01G12490 OBART01G40410 OBART02G32070 OBART05G18480 OBART07G26990 EPlOBAG00000000426 OBART01G21060 OBART07G03250 OBART03G14130 OBART05G20090 OBART02G30980 OBART12G05120 OBART06G18190 OBART11G02620 OBART04G17600 OBART04G15600 OBART04G22240 OBART05G27400 OBART04G07220 OBART05G06810 OBART01G00430 OBART12G03440 OBART02G00750 OBART02G18140
EPlOBAG00000002378 OBART10G11660 OBART01G02070 OBART08G20850 OBART09G19120 OBART11G23640 OBART01G22220 OBART04G05840 OBART11G13820 OBART08G13590 OBART04G13650 OBART03G28690 OBART04G25580 OBART06G12750 OBART12G00650 EPlOBAG00000000371 OBART07G23940 OBART03G19980 OBART05G26760 OBART01G28860 OBART05G09210 OBART03G31190 OBART08G13090 OBART11G00760 OBART05G22770
OBART02G32830 OBART05G19230 OBART01G09050 OBART06G17510 OBART02G18830 OBART06G08450 OBART05G24100 OBART06G26980 OBART02G35390 OBART06G00420 OBART02G32940 OBART11G17700 OBART12G06350 OBART06G00250 OBART11G17420 OBART11G12040 OBART01G32080 EPlOBAG00000000659 OBART03G11920 OBART11G14340 OBART07G08090 OBART03G17560 OBART01G45260 OBART03G12940 OBART01G24770
OBART04G10840 OBART01G33450 OBART04G27040 OBART01G06370 OBART12G10060 EPlOBAG00000001273 OBART02G31250 OBART01G09540 OBART12G07960 OBART09G14780 OBART01G31180 OBART04G18230 OBART09G12270 OBART06G10220 OBART01G40230 OBART01G00320 OBART06G17890 OBART11G13500 OBART02G28540 OBART10G09340 OBART07G17140 OBART02G23680 OBART02G01170 OBART04G12320 OBART01G42450
OBART03G34290 OBART02G13210 OBART03G38930 OBART08G23800 OBART03G41450 OBART06G12650 OBART01G25910 OBART02G20950 EPlOBAG00000001183 OBART05G03680 OBART12G19600 OBART02G24520 EPlOBAG00000000636 OBART06G08440 OBART10G03060 EPlOBAG00000001109 OBART04G29310 EPlOBAG00000002639 OBART01G06070 OBART02G17680 OBART12G19450 OBART10G19800 OBART01G40480 OBART02G24800 OBART11G15110
OBART11G01800 OBART06G26590 OBART01G29890 OBART01G20860 OBART01G09740 OBART12G19070 OBART04G09800 OBART06G01680 OBART02G25580 OBART02G10570 OBART02G28990 OBART02G08190 OBART05G17940 OBART05G26650 OBART04G24440 OBART07G22740 OBART06G01180 OBART03G36380 OBART07G02150 OBART06G03900 OBART07G10430 OBART04G13640 OBART06G09740 OBART01G45450 OBART11G20770
OBART06G18520 OBART02G35970 OBART09G15170 OBART03G09110 OBART03G11740 OBART02G04330 OBART05G07440 OBART06G10330 OBART11G14750 EPlOBAG00000002222 OBART02G25800 OBART11G10530 OBART01G20530 OBART10G15500 OBART02G32590 OBART07G26560 OBART09G13290 OBART10G10460 OBART02G10800 EPlOBAG00000002298 OBART04G16200 OBART03G18730 OBART12G00630 OBART03G12470 OBART05G19510
OBART10G04450 OBART03G07420 OBART01G02870 OBART08G20110 OBART02G00200 OBART02G11110 OBART06G18130 OBART04G10880 OBART12G13730 OBART09G12540 OBART03G12050 OBART05G00890 OBART02G18350 OBART12G03490 EPlOBAG00000000088 OBART03G19410 OBART03G06660 OBART05G18200 OBART03G27130 OBART01G11000 OBART07G16000 OBART01G34640 OBART07G22250 OBART02G31050 OBART01G32630
OBART08G11210 OBART11G03920 OBART04G00180 OBART07G14660 OBART05G26010 OBART03G28650 OBART02G20560 OBART03G16380 OBART05G12790 OBART08G18660 OBART06G28390 OBART01G05410 OBART06G21910 OBART10G13320 OBART01G38460 OBART01G36150 OBART02G30380 OBART07G22870 OBART03G16780 OBART08G21170 OBART08G03040 OBART01G14950 OBART11G08600 OBART10G15530 OBART05G03630
EPlOBAG00000000683 OBART04G17700 OBART05G20770 OBART12G09220 OBART05G12990 OBART06G16390 OBART08G13110 EPlOBAG00000001139 OBART04G24560 OBART02G27810 OBART03G36260 OBART01G04960 OBART02G32910 OBART03G08510 EPlOBAG00000001969 OBART04G00230 OBART01G18540 OBART12G04200 OBART01G27830 OBART06G05640 OBART07G11130 OBART03G23270 OBART12G07930 OBART09G16880 OBART04G07980
OBART12G14420 OBART03G29880 OBART01G30060 OBART01G34200 OBART02G19170 OBART03G30280 OBART07G04850 OBART05G24290 OBART02G10260 OBART01G02580 OBART04G06890 EPlOBAG00000001050 OBART09G01360 OBART03G06330 OBART02G05730 OBART08G03410 OBART01G24380 OBART05G07640 OBART01G16530 OBART07G00190 OBART01G39780 OBART02G00510 OBART03G31170 OBART08G06100 OBART02G07130
OBART04G09670 OBART02G17260 EPlOBAG00000000473 OBART03G29870 OBART03G13310 OBART06G22550 OBART10G19730 OBART03G18590 OBART01G44610 OBART05G05890 OBART01G18220 OBART05G16010 OBART03G41120 OBART01G24430 OBART08G17620 OBART04G00160 OBART05G10810 OBART05G27990 OBART10G17860 OBART05G22810 OBART03G14150 OBART01G04880 OBART07G11650 OBART07G01700 OBART04G27840
OBART01G35550 OBART02G31900 OBART06G15440 OBART04G01370 OBART06G24340 OBART05G25660 OBART03G33010 OBART02G21920 OBART04G03640 OBART07G09250 OBART07G26810 OBART05G21390 OBART01G12680 OBART05G00910 OBART09G07110 OBART07G21880 OBART11G06630 OBART03G15310 OBART06G21980 OBART03G37780 OBART02G20800 OBART11G10730 OBART09G03440 OBART12G10400 OBART03G12160
OBART11G07940 EPlOBAG00000001954 OBART06G14760 OBART04G05670 OBART12G11770 OBART08G07290 OBART01G32020 OBART02G34880 OBART03G36660 OBART11G15790 OBART03G29400 OBART12G15270 OBART01G22880 OBART06G01170 OBART11G04510 OBART07G16780 OBART04G10400 OBART09G08430 EPlOBAG00000000661 OBART06G22910 OBART07G00070 OBART05G12270 OBART06G25230 OBART03G26180 OBART08G14210
OBART02G33810 OBART09G08200 OBART10G17360 OBART09G20290 EPlOBAG00000001049 OBART07G20310 OBART07G11090 OBART03G29970 OBART08G06560 OBART11G12640 OBART07G19910 OBART01G11240 OBART12G13430 OBART05G07740 OBART11G18810 OBART10G08490 OBART10G19700 OBART07G06220 OBART02G03000 OBART04G06690 OBART02G07180 MED18 OBART03G05270 OBART04G09810 OBART06G00040
OBART03G22830 EPlOBAG00000001892 OBART12G14450 OBART05G12070 OBART07G17810 OBART01G13910 OBART01G25570 OBART02G28110 OBART06G04750 OBART05G19400 OBART04G04710 OBART12G03380 OBART12G08790 OBART10G13530 OBART11G20830 OBART03G41770 OBART04G28110 OBART04G21360 OBART08G22260 OBART04G04930 OBART06G04590 EPlOBAG00000000870 OBART06G24450 OBART12G01100 OBART01G13160
EPlOBAG00000000359 OBART09G13130 OBART04G15080 OBART06G10810 OBART02G37550 OBART02G03250 OBART07G06600 OBART02G33700 OBART11G00480 OBART02G17970 OBART09G17550 OBART06G07680 OBART12G08060 OBART05G03200 OBART02G02850 OBART08G06330 OBART09G14370 OBART09G17490 OBART11G15190 OBART03G24730 OBART04G28280 OBART01G03390 OBART01G03290 OBART02G33060 OBART04G22470
OBART11G07830 OBART05G13180 OBART07G23040 OBART01G05920 OBART11G13180 OBART02G15130 OBART04G20100 OBART10G19860 EPlOBAG00000000441 OBART02G36530 OBART06G14870 OBART03G19220 OBART05G12060 EPlOBAG00000000404 OBART09G04920 OBART05G24890 OBART03G19770 OBART12G04670 OBART07G27170 OBART08G19610 OBART09G01020 OBART12G19190 OBART12G08880 OBART02G06380 OBART03G36230
OBART02G19570 OBART06G10350 OBART02G38110 OBART05G19250 OBART03G27970 OBART03G26310 OBART03G31820 OBART09G18850 OBART07G06470 OBART12G12820 OBART04G23190 OBART01G23210 OBART01G04760 OBART08G19800 OBART01G17580 OBART03G27950 OBART04G11670 OBART05G13490 OBART05G26160 OBART03G31000 OBART11G10760 OBART10G01210 OBART07G23120 OBART10G13980 OBART01G29150
OBART09G18960 OBART07G23860 OBART04G25960 OBART11G22210 OBART03G25330 OBART03G29290 OBART11G08070 EPlOBAG00000000247 OBART11G21780 OBART09G13840 OBART08G06420 OBART09G03290 OBART07G03790 OBART05G13290 OBART10G07440 OBART06G12830 OBART02G19240 OBART07G08960 OBART03G11080 OBART04G05330 OBART06G15880 OBART02G00100 OBART01G27680 OBART03G00580 OBART04G14410
OBART10G18830 OBART01G29450 OBART05G00710 OBART06G05940 OBART02G15240 OBART09G19380 OBART02G32330 OBART11G14480 OBART11G16620 OBART01G41830 OBART11G04180 OBART01G03740 OBART07G00150 OBART02G14280 OBART11G13540 OBART03G13970 OBART08G09450 OBART07G23680 OBART04G05140 OBART06G21680 PURA OBART12G03560 OBART03G28510 OBART04G28260 OBART02G37420
OBART10G16100 OBART02G30360 OBART02G24310 OBART03G29910 OBART05G16640 OBART01G06490 OBART06G20350 EPlOBAG00000001972 OBART12G16370 OBART09G01880 OBART02G24890 OBART12G07450 OBART08G17310 OBART10G08950 OBART08G09300 OBART01G26850 OBART11G01510 OBART11G17990 OBART03G13540 OBART02G11010 OBART04G27980 OBART07G12990 OBART12G07490 OBART05G08120 OBART05G21910
OBART06G17700 OBART02G01370 OBART01G31780 OBART03G27980 OBART05G23390 OBART01G18860 OBART01G06530 OBART10G19500 OBART04G17910 OBART01G42840 OBART12G07900 OBART04G01420 OBART02G16870 OBART08G06960 OBART04G14110 OBART10G12430 OBART03G00840 OBART02G28860 OBART05G27540 OBART01G13900 OBART02G24870 OBART04G05790 OBART08G18180 OBART05G16630 OBART01G02620
OBART01G20350 OBART05G11370 OBART06G21240 OBART05G19910 OBART07G23530 OBART03G10510 OBART06G09890 OBART08G16260 OBART06G16530 OBART08G00490 OBART03G12530 OBART03G19730 OBART08G21700 OBART03G13290 OBART01G27010 OBART05G17960 OBART02G02810 OBART01G35520 OBART02G15440 OBART04G21750 OBART09G18610 OBART05G13390 OBART04G00550 OBART04G30880 OBART03G03410
OBART06G20180 OBART02G15370 OBART08G08250 OBART12G18450 OBART02G36210 OBART03G17970 OBART01G27380 OBART07G04960 OBART02G16150 OBART01G45470 OBART03G33740 OBART01G00510 OBART04G12400 OBART05G04360 OBART08G15730 EPlOBAG00000000483 OBART03G27560 OBART08G23190 OBART03G17090 OBART04G00090 OBART12G10360 OBART05G06330 OBART05G07930 OBART09G12010 OBART03G02940
OBART05G01080 OBART06G05260 OBART05G07650 OBART01G34960 OBART09G12730 OBART05G15700 OBART11G18050 OBART09G16310 OBART03G11880 OBART07G11230 OBART01G09610 EPlOBAG00000002379 OBART11G16580 OBART02G10530 OBART03G27580 OBART07G10530 OBART12G17060 OBART02G15160 OBART08G20190 OBART06G18040 OBART08G06290 OBART03G20800 OBART02G09280 OBART11G12920 OBART07G13130
OBART07G26390 OBART02G23790 OBART10G07760 OBART02G20110 OBART11G16710 OBART12G01680 OBART02G34600 OBART11G10510 OBART02G04000 OBART11G04030 EPlOBAG00000002194 OBART03G07820 OBART01G23270 OBART01G40800 OBART11G09810 EPlOBAG00000000039 OBART05G18490 OBART04G21740 OBART03G16840 OBART04G10690 OBART09G04890 OBART09G13930 OBART05G10350 OBART05G10480 OBART07G10280
OBART08G16920 OBART08G16860 OBART01G26620 OBART09G02670 OBART04G28100 OBART05G18150 OBART03G15430 OBART09G03790 OBART01G28120 OBART09G13370 OBART08G14120 OBART11G08100 OBART11G04090 OBART03G10920 OBART11G15700 OBART03G35010 OBART09G11310 OBART03G29620 OBART02G00090 OBART03G06670 OBART02G35370 OBART09G01940 OBART01G44960 OBART12G05030 OBART05G03120
OBART02G17120 OBART09G19320 OBART12G16660 OBART02G06870 OBART02G18410 EPlOBAG00000001904 OBART03G40950 OBART11G15850 OBART01G11970 EPlOBAG00000001957 OBART03G29680 OBART01G32190 OBART07G20600 OBART02G25740 EPlOBAG00000000673 MENG OBART05G10310 OBART06G26290 OBART10G18190 OBART05G18720 OBART07G19190 OBART04G03010 OBART10G19740 OBART04G14880 OBART04G07170
OBART08G07750 OBART09G10560 OBART03G39120 OBART05G04920 OBART09G07690 OBART06G21040 OBART03G05610 OBART01G01440 OBART12G09100 OBART06G09000 OBART09G05940 OBART08G01860 OBART03G20520 OBART02G37170 OBART05G12330 OBART01G14520 OBART06G28060 OBART04G30830 OBART09G08390 OBART12G05010 OBART08G15380 OBART12G13830 OBART08G06400 OBART02G10010 OBART02G24040
OBART01G41870 OBART11G00620 OBART03G18960 OBART03G19460 OBART11G03290 OBART05G21040 OBART10G11520 OBART02G35530 OBART01G23560 OBART01G19820 OBART01G09930 OBART07G25470 OBART05G11410 OBART01G42600 OBART01G04790 OBART02G29390 OBART03G13430 OBART04G20950 OBART09G03370 OBART10G11530 OBART07G12820 OBART01G38230 OBART09G09190 OBART10G00250 OBART03G17170
OBART07G23300 OBART06G04220 OBART03G39840 OBART03G05230 OBART08G23350 OBART04G14230 OBART05G16440 OBART07G22540 OBART02G38050 OBART08G20820 OBART02G08860 OBART04G20780 OBART05G10490 OBART11G04330 OBART12G09700 OBART04G10450 OBART01G29130 OBART05G06790 OBART02G07640 OBART01G10010 OBART08G01110 OBART08G22310 OBART08G03500 OBART04G06040 OBART11G09780
OBART05G19290 OBART06G22100 OBART09G10160 OBART09G09860 OBART06G21350 OBART10G00570 OBART12G19300 OBART05G26030 EPlOBAG00000000448 OBART11G13750 OBART09G14920 OBART06G03110 OBART11G06750 OBART11G16380 OBART04G17960 OBART03G24540 OBART09G13300 EPlOBAG00000000639 OBART03G19140 OBART05G19890 OBART06G02770 EPlOBAG00000001066 OBART06G25220 OBART05G14320 OBART01G05530
OBART01G18530 OBART03G33090 OBART02G32050 OBART03G13760 OBART01G30870 OBART12G14680 OBART11G00750 OBART11G04340 OBART05G06610 OBART04G19610 OBART03G14160 OBART01G25140 OBART03G30500 OBART01G28670 OBART01G36910 OBART06G15930 OBART02G21860 OBART02G03830 OBART03G20040 OBART07G16480 OBART03G12240 OBART01G10900 OBART07G09880 OBART08G08380 OBART12G05820
OBART07G00430 OBART02G16290 OBART12G08340 OBART01G18060 OBART02G16990 OBART01G25760 OBART10G14110 OBART07G26110 OBART12G11080 OBART01G10380 OBART01G02970 OBART03G30910 OBART01G34370 OBART05G25890 OBART12G00430 OBART04G29320 OBART01G34110 OBART06G24250 OBART12G09180 OBART05G03700 OBART03G36980 OBART05G20730 OBART08G02130 OBART10G19050 OBART11G10820
OBART04G29510 OBART12G17230 OBART03G19720 OBART05G15310 OBART09G07790 OBART04G21150 OBART02G04950 OBART09G18380 OBART03G09140 OBART04G13270 OBART01G11930 OBART01G00940 OBART03G07450 OBART07G07410 OBART02G27020 OBART11G13390 OBART08G03950 OBART12G02990 OBART05G21620 OBART01G34350 OBART02G26470 OBART03G16960 OBART05G18030 OBART08G06150 OBART11G12330
OBART05G04840 OBART01G31480 OBART01G19550 OBART04G19420 OBART04G18450 OBART03G15580 OBART11G09180 OBART02G09300 OBART04G27510 OBART06G27400 OBART09G02820 OBART10G16130 OBART05G19680 OBART09G19080 OBART01G06380 OBART03G34270 OBART06G02210 OBART01G13400 OBART11G23130 OBART04G29130 OBART12G16120 OBART10G14650 OBART04G07390 OBART04G02480 OBART09G12760
OBART04G04590 OBART12G13230 OBART04G13060 OBART06G14790 OBART01G12530 OBART01G37450 OBART06G10630 OBART04G10060 OBART01G31560 OBART05G03610 OBART06G05700 OBART02G12480 OBART03G09810 OBART03G24440 OBART01G21360 OBART07G10260 OBART02G27790 OBART01G32980 OBART01G15740 OBART11G09360 OBART09G02650 OBART05G24330 OBART08G14360 OBART04G12800 OBART07G22030
OBART11G16200 OBART10G02860 OBART04G10090 OBART02G20960 OBART01G27240 OBART07G01510 OBART03G19020 OBART01G37350 OBART02G23170 OBART02G16860 OBART04G17350 OBART05G13080 OBART02G25230 OBART08G22150 EPlOBAG00000001137 OBART06G21500 OBART08G09100 OBART07G21010 OBART02G37130 OBART08G21350 OBART01G35250 OBART02G17980 OBART02G26020 OBART01G27050 OBART05G11180
OBART02G38420 OBART03G27400 OBART08G13720 OBART02G30770 OBART06G11840 OBART04G25950 OBART05G08910 OBART04G28300 OBART01G27180 OBART10G09170 EPlOBAG00000000242 OBART08G17520 OBART12G06620 OBART05G22280 OBART02G29760 OBART08G08530 OBART02G09220 OBART05G22900 OBART07G20490 OBART03G13790 OBART06G03400 OBART04G05680 OBART04G03260 OBART11G12120 OBART09G19540
OBART03G07050 OBART11G01430 OBART11G02380 NBP35 OBART07G18920 OBART03G33710 OBART01G24780 OBART08G15170 OBART11G15130 OBART11G07850 OBART06G17330 OBART03G40410 OBART06G07240 OBART01G23240 OBART03G23090 OBART09G17280 EPlOBAG00000002539 OBART01G44080 OBART04G20090 OBART01G18910 OBART03G14890 OBART11G07540 OBART07G26830 OBART03G09730 OBART04G19460
OBART05G17120 OBART02G01340 OBART09G08000 OBART06G25490 OBART11G11730 OBART05G16870 OBART01G43510 OBART06G21990 OBART11G08320 OBART04G15770 OBART02G16530 OBART12G00830 OBART06G18840 OBART05G14620 OBART02G13670 OBART05G15080 OBART04G01360 OBART03G06490 OBART01G03650 OBART01G37940 OBART12G13470 OBART02G35720 OBART10G06410 OBART01G28220 OBART09G03490
OBART01G20060 OBART07G11370 OBART02G27740 OBART05G04010 EPlOBAG00000002422 OBART12G12330 OBART02G07480 OBART04G22380 OBART01G05000 OBART07G01100 OBART06G18710 LSM4 OBART01G14240 EPlOBAG00000002512 OBART06G21270 OBART03G21180 OBART08G00980 OBART06G13900 OBART03G26800 OBART12G03250 OBART12G00310 OBART05G16280 OBART07G12170 OBART07G14250 OBART01G08230
OBART12G16610 OBART01G34740 OBART03G39470 OBART03G24120 OBART01G31030 OBART02G07600 OBART02G11530 OBART02G28530 OBART02G04080 OBART03G40380 OBART03G11570 OBART03G36860 OBART04G27270 OBART03G19540 OBART09G02170 OBART07G13140 OBART08G20180 OBART04G12960 OBART12G18680 OBART03G39770 OBART03G36680 OBART02G37590 OBART09G03930 OBART12G16340 OBART06G14590
OBART07G24880 OBART07G05370 OBART01G29410 OBART02G19830 OBART03G08610 OBART01G07790 OBART02G09190 OBART02G22640 OBART06G16890 OBART02G25750 OBART06G20600 OBART06G05440 OBART06G24760 OBART10G04390 OBART06G20670 OBART02G17840 OBART06G24280 OBART12G10160 OBART03G22080 OBART02G00830 OBART01G20770 OBART12G16690 OBART08G03180 OBART11G10340 OBART05G03150
OBART11G17270 EPlOBAG00000001018 OBART01G36850 OBART06G25200 OBART05G15360 OBART01G18900 OBART01G42590 OBART03G13000 OBART10G10800 OBART10G13260 OBART05G08410 OBART09G10320 OBART04G00990 OBART01G07400 OBART07G01570 OBART07G11660 OBART11G05060 OBART07G19700 OBART12G02150 OBART03G12410 OBART09G13870 OBART04G27240 OBART01G06710 OBART05G13320 OBART05G08490
OBART01G19140 OBART01G04750 OBART12G19360 OBART02G13340 OBART10G07900 OBART10G12770 OBARTa0033P09.4 OBART01G25970 OBART02G33580 OBART05G08610 OBART02G28340 OBART03G29390 OBART05G19960 OBART03G06500 OBART09G05630 OBART09G03810 OBART06G17440 OBART01G29340 OBART07G23460 OBART12G11160 OBART02G27280 OBART01G00900 OBART01G23060 OBART10G09550 OBART09G15520
OBART03G35360 OBART02G28390 OBART08G12420 OBART07G12520 OBART07G21310 OBART06G27420 OBART03G30880 OBART11G01660 OBART03G33780 OBART02G29720 OBART06G14180 OBART02G35000 OBART08G20290 OBART12G10970 OBART04G19500 OBART05G14430 OBART01G10510 OBART03G33320 OBART03G26590 OBART04G21990 OBART06G13270 OBART02G09930 OBART04G03230 EPlOBAG00000000041 OBART10G13290
OBART05G14990 OBART01G19870 OBART06G23870 OBART07G17950 OBART02G21870 OBART02G12690 OBART03G14190 OBART11G20790 OBART12G13740 OBART01G07100 OBART04G30860 OBART04G11790 OBART10G08750 OBART09G12850 OBART01G26930 OBART07G22970 OBART02G03960 OBART07G18590 OBART01G23800 OBART04G00960 OBART11G01230 OBART04G14200 OBART05G18750 OBART02G29000 OBART01G06950
OBART06G06300 OBART10G13890 OBART03G18010 OBART01G09460 OBART02G04670 OBART03G15040 OBART07G24180 OBART01G03550 OBART05G21200 OBART08G20020 OBART02G33180 OBART09G08580 OBART09G04030 OBART10G17960 OBART03G31710 OBART06G12820 OBART11G06970 OBART08G23750 OBART05G21810 OBART07G19320 OBART02G26200 OBART02G20930 OBART07G12210 OBART05G13010 OBART01G44370
OBART02G25170 OBART04G06010 OBART01G03840 OBART02G19220 OBART06G18140 OBART03G19800 OBART02G35510 OBART05G26480 OBART08G09860 OBART11G23110 OBART02G36540 OBART05G10020 OBART03G12910 OBART08G15990 OBART04G09200 OBART05G14090 OBART08G05410 OBART06G27730 OBART01G10180 OBART08G22510 OBART03G20600 OBART08G08230 OBART04G17500 OBART03G41730 OBART09G00830
OBART08G18560 OBART02G10370 OBART04G27010 OBART03G15220 OBART11G03170 OBART09G10640 OBART07G17760 OBART05G02580 OBART10G15440 OBART04G00440 OBART08G01580 OBART12G05620 OBART12G18290 OBART11G15220 OBART10G19610 OBART07G01190 OBART06G09180 TOP6B OBART01G41220 OBART08G10960 OBART04G04360 OBART06G26970 OBART01G31530 OBART02G04130 OBART01G23310
OBART11G06510 OBART02G25780 OBART05G12360 OBART10G06800 OBART02G34330 OBART10G16900 OBART03G20620 OBART02G04590 OBART11G03270 OBART01G02660 OBART01G00370 OBART03G41570 EPlOBAG00000000712 OBART07G07430 OBART08G23520 OBART08G23280 OBART01G08900 OBART10G16320 OBART11G08740 OBART06G24290 OBART02G11170 EPlOBAG00000000191 OBART08G03440 OBART09G15020 OBART09G02430
OBART07G18940 OBART07G08430 OBART03G13730 OBART02G34540 OBART02G11150 OBART09G03710 OBART03G33980 OBART07G12400 OBART01G30330 OBART05G23430 OBART05G20890 OBART01G03040 OBART01G37380 OBART03G29280 OBART07G23960 OBART01G35190 OBART03G13750 OBART02G10300 OBART01G02810 OBART10G03200 OBART03G07370 OBART05G12200 OBART11G00630 OBART04G05440 OBART02G06230
OBART08G13240 OBART06G25890 OBART02G18150 OBART07G09730 OBART04G11990 OBART06G22930 OBART02G07690 OBART05G00840 OBART08G12650 OBART01G43870 OBART01G34570 OBART02G31580 OBART01G45930 OBART01G04690 OBART08G21560 OBART05G12440 OBART04G09720 OBART03G25680 OBART12G08250 OBART07G00860 OBART09G00350 OBART01G13310 OBART05G20530 OBART04G17240 OBART03G17000
OBART08G11060 OBART07G14580 OBART07G04810 OBART10G09380 OBART02G07470 OBART04G30080 OBART08G17710 OBART09G13620 OBART03G06570 OBART05G14900 OBART08G18640 OBART11G19940 OBART02G14340 OBART09G10540 OBART01G01550 OBART10G16060 OBART03G15890 OBART09G04490 OBART04G06590 OBART12G11840 OBART10G10910 OBART11G19640 OBART09G12140 OBART09G13280 OBART02G08740
OBART01G13770 OBART09G01240 OBART01G18400 OBART07G05620 OBART03G25850 OBART12G08040 OBART04G18010 OBART05G27920 OBART11G19670 OBART04G10870 OBART02G05590 OBART02G25890 OBART04G02750 OBART09G08540 OBART08G22130 OBART09G08790 OBART01G12190 OBART07G25420 OBART02G04960 OBART02G28460 OBART12G18460 OBART07G20910 OBART07G23920 OBART03G05730 OBART08G09290
Adh1 OBART03G14410 OBART09G10900 OBART01G37760 OBART07G15120 OBART11G08270 OBART01G37310 OBART01G36950 OBART06G05920 OBART08G09230 OBART07G20620 OBART01G43260 OBART04G18350 OBART04G29500 OBART02G32090 OBART07G07880 OBART08G03790 OBART03G28020 EPlOBAG00000000651 OBART01G15080 OBART05G09500 OBART02G18210 OBART01G11820 OBART10G03690 OBART05G25790
OBART02G38190 OBART05G12640 OBART10G16180 EPlOBAG00000001095 OBART05G21970 OBART03G05710 OBART02G28210 OBART10G05930 OBART11G16430 OBART12G06840 OBART07G13260 OBART02G20140 OBART09G16270 OBART03G01220 OBART09G14700 OBART01G23590 OBART04G05600 OBART03G33300 OBART03G08380 OBART08G18630 OBART12G16180 EPlOBAG00000002314 OBART12G09750 OBART07G10570 OBART01G04860
OBART03G00820 OBART03G18620 OBART05G04330 OBART01G42980 OBART01G11260 OBART01G20010 OBART01G35410 OBART04G10360 OBART04G20800 OBART01G29520 OBART04G16820 OBART08G11790 OBART09G15250 OBART08G23440 EPlOBAG00000002178 OBART03G38160 OBART06G20160 OBART12G13440 OBART01G33420 OBART04G19000 OBART01G23710 OBART12G18070 OBART02G25300 OBART05G11860 OBART03G25230
OBART03G33500 OBART07G11410 OBART04G15200 OBART02G35990 OBART05G06480 OBART06G20440 OBART07G17850 OBART06G05300 OBART04G16010 OBART01G02040 OBART01G19480 OBART05G22670 OBART10G13860 OBART05G05300 OBART03G07080 OBART05G20410 OBART01G38860 OBART03G12100 OBART04G19270 OBART03G03370 OBART05G16320 OBART04G07250 EPlOBAG00000000825 OBART09G03530 OBART01G22860
OBART05G11240 OBART08G04210 OBART08G16710 OBART02G36380 OBART03G34580 OBART06G25400 OBART02G16440 OBART07G02300 OBART08G02200 OBART09G05640 OBART02G13170 OBART04G08620 OBART12G01390 OBART03G20690 OBART04G00450 OBART08G24070 OBART04G01410 OBART07G05590 OBART09G15590 OBART02G03390 OBART08G13630 OBART08G10630 OBART07G24530 OBART02G23390 OBART04G03980
OBART11G11690 OBART10G00760 OBART12G04730 OBART10G13840 OBART03G34730 OBART10G15620 OBART05G19420 OBART06G01620 OBART03G15410 OBART06G26550 OBART11G04760 OBART03G14550 OBART03G04370 OBART05G02250 OBART01G03590 OBART07G03180 OBART04G23130 OBART04G16230 OBART02G15260 OBART01G43710 OBART08G03520 OBART03G23530 OBART06G01010 OBART03G37050 OBART08G17700
OBART05G13160 OBART03G25530 OBART09G08140 OBART05G11980 OBART11G07880 OBART01G27220 OBART04G11820 OBART08G24030 OBART05G16490 OBART11G13320 OBART11G20050 OBART01G30230 OBART01G09200 OBART09G03210 OBART03G38820 OBART10G12260 OBART01G11840 OBART05G24180 OBART01G20790 OBART06G17300 OBART08G01610 OBART03G23410 OBART05G10230 OBART08G16250 OBART02G28150
OBART03G21320 OBART01G26090 OBART02G03670 OBART03G39660 OBART07G06060 OBART10G04310 OBART05G03100 OBART11G15560 OBART10G10580 OBART12G09250 OBART05G06450 OBART06G22540 OBART10G04600 OBART05G22800 OBART02G11800 OBART04G02660 OBART12G08740 OBART06G27430 OBART10G09560 OBART10G04370 OBART09G18150 OBART10G03760 OBART06G02440 OBART01G09090 OBART01G04110
OBART09G09970 OBART06G10550 OBART03G11660 OBART09G20240 OBART04G30320 EPlOBAG00000002197 OBART01G37260 OBART06G23990 OBART06G12200 OBART01G34660 OBART06G18220 OBART01G22340 OBART10G16650 OBART02G38120 OBART03G18230 OBART08G02000 OBART04G26440 OBART05G18400 OBART03G35000 OBART07G00780 OBART07G16880 OBART03G28940 OBART03G34440 OBART02G20620 OBART05G00520
OBART01G39710 EPlOBAG00000000179 OBART03G17470 OBART11G00230 OBART04G23740 OBART01G12230 OBART01G09630 OBART03G28890 OBART08G09510 OBART11G10770 OBART02G34660 OBART11G10890 OBART05G02710 OBART04G20550 OBART11G13330 EPlOBAG00000000660 OBART09G13230 OBART05G01920 OBART04G29520 OBART09G18100 OBART12G04820 OBART08G22850 OBART05G16090 OBART12G04830 OBART02G34980
